# Fructose and mannose metabolism - Hyalella azteca
KEGG pathway hazt00051
Organism: Hyalella azteca (Eukaryotes > Animals > other Arthropods > Crustaceans)
Derived from the reference map by orthology, which does not show that the pathway is active here.
Class: Metabolism > Carbohydrate metabolism

[GDP-Man biosynthesis, Man => GDP-Man (module M01015, complete in this genome)]
Step 1: D-Mannose => D-Mannose 6-phosphate. ATP + D-Mannose <=> ADP + D-Mannose 6-phosphate (R01326, EC 2.7.1.1). Catalysed by hexokinase: Hex-A (108670729), 108680473.
Step 2: D-Mannose 6-phosphate <=> D-Mannose 1-phosphate (R01818, EC 5.4.2.8). Catalysed by phosphomannomutase: Pmm2 (108677089).
Step 3: D-Mannose 1-phosphate => GDP-mannose. GTP + D-Mannose 1-phosphate <=> Diphosphate + GDP-mannose (R00885, EC 2.7.7.13). Catalysed by mannose-1-phosphate guanylyltransferase: Gmppa (108674553), Gmppb (108676943).

[GDP-L-Fuc biosynthesis, GDP-Man => GDP-L-Fuc (module M01016, complete in this genome)]
Step 1: GDP-mannose => GDP-4-dehydro-6-deoxy-D-mannose. GDP-mannose <=> GDP-4-dehydro-6-deoxy-D-mannose + H2O (R00888, EC 4.2.1.47). Catalysed by GDPmannose 4,6-dehydratase: Gmd (108677932).
Step 2: GDP-4-dehydro-6-deoxy-D-mannose => GDP-L-fucose. GDP-L-fucose + NADP+ <=> GDP-4-dehydro-6-deoxy-D-mannose + NADPH + H+ (R05692, EC 1.1.1.271). Catalysed by GDP-L-fucose synthase: Gmer (108668076).

[Further reactions]
  D-Fructose 6-phosphate <=> D-Mannose 6-phosphate. D-Mannose 6-phosphate <=> D-Fructose 6-phosphate (R00772, EC 5.3.1.8). Catalysed by mannose-6-phosphate isomerase: Mpi (108673196).
  D-Fructose => D-Fructose 6-phosphate. ATP + D-Fructose <=> ADP + D-Fructose 6-phosphate (R00760, EC 2.7.1.1). Catalysed by hexokinase: Hex-A, 108680473.
  D-Fructose 6-phosphate => D-Fructose 1,6-bisphosphate. ATP + D-Fructose 6-phosphate <=> ADP + D-Fructose 1,6-bisphosphate (R00756, EC 2.7.1.11). Catalysed by 6-phosphofructokinase 1: 108676375, Pfk (108680351).
  D-Fructose 1,6-bisphosphate => D-Fructose 6-phosphate. D-Fructose 1,6-bisphosphate + H2O <=> D-Fructose 6-phosphate + Orthophosphate (R00762, EC 3.1.3.11). Catalysed by fructose-1,6-bisphosphatase I: fbp (108664370).
  D-Fructose 1,6-bisphosphate <=> D-Glyceraldehyde 3-phosphate. D-Fructose 1,6-bisphosphate <=> Glycerone phosphate + D-Glyceraldehyde 3-phosphate (R01068, EC 4.1.2.13). Catalysed by fructose-bisphosphate aldolase, class I: 108675660, Ald1 (108682388).
  D-Glyceraldehyde 3-phosphate <=> Glycerone phosphate (R01015, EC 5.3.1.1). Catalysed by triosephosphate isomerase (TIM): Tpi (108680517).
  beta-D-Fructose 2,6-bisphosphate => D-Fructose 6-phosphate. beta-D-Fructose 2,6-bisphosphate + H2O <=> D-Fructose 6-phosphate + Orthophosphate (R00763, EC 3.1.3.46). Catalysed by fructose-2,6-bisphosphatase: 108671894; 6-phosphofructo-2-kinase / fructose-2,6-biphosphatase 1: 108672729; 6-phosphofructo-2-kinase / fructose-2,6-biphosphatase 2: 108671187, 108673076.
  D-Fructose => D-Fructose 1-phosphate. ATP + D-Fructose <=> ADP + D-Fructose 1-phosphate (R00866, EC 2.7.1.3). Catalysed by ketohexokinase: 108671300.
  D-Fructose 1-phosphate <=> Glycerone phosphate + D-Glyceraldehyde (R02568, EC 4.1.2.13). Catalysed by fructose-bisphosphate aldolase, class I: 108675660, Ald1.
  D-Glyceraldehyde => D-Glyceraldehyde 3-phosphate. ATP + D-Glyceraldehyde <=> ADP + D-Glyceraldehyde 3-phosphate (R01059, EC 2.7.1.28). Catalysed by triose/dihydroxyacetone kinase / FAD-AMP lyase (cyclizing): 108676461.
  beta-D-Fructose 2,6-bisphosphate => beta-D-Fructose 6-phosphate. beta-D-Fructose 2,6-bisphosphate + H2O <=> beta-D-Fructose 6-phosphate + Orthophosphate (R02731, EC 3.1.3.46). Catalysed by fructose-2,6-bisphosphatase: 108671894.
  D-Sorbitol <=> D-Fructose. D-Sorbitol + NAD+ <=> D-Fructose + NADH + H+ (R00875, EC 1.1.1.14). Catalysed by L-iditol 2-dehydrogenase: 108671646, 108671649, 108671651.
  D-Sorbitol <=> alpha-D-Glucose. D-Sorbitol + NADP+ <=> alpha-D-Glucose + NADPH + H+ (R01787, EC 1.1.1.21). Catalysed by aldehyde reductase: 108668888, 108679633.
  alpha-D-Glucose <=> D-Fructose (R00878, EC 5.3.1.5). Catalysed by xylose isomerase: 108677132, 108681393.
  L-Fucose => L-Fucose 1-phosphate. ATP + L-Fucose <=> ADP + L-Fucose 1-phosphate (R03161, EC 2.7.1.52). Catalysed by fucokinase: 108675927.
  L-Fucose 1-phosphate <=> GDP-L-fucose. GTP + L-Fucose 1-phosphate <=> Diphosphate + GDP-L-fucose (R01951, EC 2.7.7.30). Catalysed by fucose-1-phosphate guanylyltransferase: 108680617.
  L-Fuconate => 2-Dehydro-3-deoxy-L-fuconate. L-Fuconate <=> 2-Dehydro-3-deoxy-L-fuconate + H2O (R03688, EC 4.2.1.68). Catalysed by L-fuconate dehydratase: 108668093.

[Modules complete in this genome]
  GDP-L-Fuc biosynthesis, GDP-Man => GDP-L-Fuc (M01016)
  GDP-Man biosynthesis, Man => GDP-Man (M01015)
  GDP-Man biosynthesis, Fru-6P => GDP-Man (M01000)
